Pathway: Arginine biosynthesis - Clostridium isatidis
KEGG pathway cia00220
Organism: Clostridium isatidis (Prokaryotes > Bacteria > Clostridia > Clostridium)
The steps and any description are KEGG's general ones. This genome's genes are matched to them by orthology.
Class: Metabolism > Amino acid metabolism

Ornithine biosynthesis, glutamate => ornithine (module M00028, complete in this genome):
Step 1: L-Glutamate => N-Acetyl-L-glutamate. Acetyl-CoA + L-Glutamate <=> CoA + N-Acetyl-L-glutamate (R00259, EC 2.3.1.1). Catalysed by glutamate N-acetyltransferase / amino-acid N-acetyltransferase: BEN51_08155.
Step 2: N-Acetyl-L-glutamate => N-Acetyl-L-glutamate 5-phosphate. ATP + N-Acetyl-L-glutamate <=> ADP + N-Acetyl-L-glutamate 5-phosphate (R02649, EC 2.7.2.8). Catalysed by acetylglutamate kinase: BEN51_08160.
Step 3: N-Acetyl-L-glutamate 5-phosphate => N-Acetyl-L-glutamate 5-semialdehyde. N-Acetyl-L-glutamate 5-semialdehyde + Orthophosphate + NADP+ <=> N-Acetyl-L-glutamate 5-phosphate + NADPH + H+ (R03443, EC 1.2.1.38). Catalysed by N-acetyl-gamma-glutamyl-phosphate reductase: BEN51_08150.
Step 4: N-Acetyl-L-glutamate 5-semialdehyde => N-Acetylornithine. N-Acetylornithine + 2-Oxoglutarate <=> N-Acetyl-L-glutamate 5-semialdehyde + L-Glutamate (R02283, EC 2.6.1.11). Catalysed by acetylornithine/N-succinyldiaminopimelate aminotransferase: BEN51_08165.
Step 5: N-Acetylornithine <=> L-Ornithine. N-Acetylornithine + L-Glutamate <=> L-Ornithine + N-Acetyl-L-glutamate (R02282, EC 2.3.1.35). Catalysed by glutamate N-acetyltransferase / amino-acid N-acetyltransferase: BEN51_08155.

Arginine biosynthesis, ornithine => arginine (module M00844, complete in this genome):
Step 1: Carbamoyl phosphate + L-Ornithine => L-Citrulline. Carbamoyl phosphate + L-Ornithine <=> Orthophosphate + L-Citrulline (R01398, EC 2.1.3.3). Catalysed by ornithine carbamoyltransferase: BEN51_08170.
Step 2: L-Citrulline + L-Aspartate => N-(L-Arginino)succinate. ATP + L-Citrulline + L-Aspartate <=> AMP + Diphosphate + N-(L-Arginino)succinate (R01954, EC 6.3.4.5). Catalysed by argininosuccinate synthase: BEN51_08385.
Step 3: N-(L-Arginino)succinate => L-Arginine + Fumarate. N-(L-Arginino)succinate <=> Fumarate + L-Arginine (R01086, EC 4.3.2.1). Catalysed by argininosuccinate lyase: BEN51_08390.

Ornithine-ammonia cycle (module M00978, partly present):
Step 1: Ammonia => L-Glutamine. ATP + L-Glutamate + Ammonia <=> ADP + Orthophosphate + L-Glutamine (R00253, EC 6.3.1.2). Catalysed by glutamine synthetase: BEN51_00300.
Step 2: L-Glutamine => Carbamoyl phosphate. 2 ATP + L-Glutamine + HCO3- + H2O <=> 2 ADP + Orthophosphate + L-Glutamate + Carbamoyl phosphate (R00575, EC 6.3.5.5). Catalysed by carbamoyl-phosphate synthase large subunit: BEN51_06965.
Step 3: Carbamoyl phosphate => L-Citrulline. Reaction R01398 (BEN51_08170), as in step 1 of module M00844.
Step 4: L-Citrulline => N-(L-Arginino)succinate. Reaction R01954 (BEN51_08385), as in step 2 of module M00844.
Step 5: N-(L-Arginino)succinate => L-Arginine. Reaction R01086 (BEN51_08390), as in step 3 of module M00844.
Step 6: L-Arginine => CO2 + Ammonia. Reaction R13308. No gene is listed for this step.

Further reactions:
  L-Arginine => L-Ornithine + Urea. L-Arginine + H2O <=> L-Ornithine + Urea (R00551, EC 3.5.3.1). Catalysed by arginase: BEN51_09085.
  L-Glutamate <=> Ammonia. L-Glutamate + NADP+ + H2O <=> 2-Oxoglutarate + Ammonia + NADPH + H+ (R00248, EC 1.4.1.4). Catalysed by glutamate dehydrogenase (NADP+): BEN51_06555.
  L-Glutamine => Ammonia. L-Glutamine + H2O <=> L-Glutamate + Ammonia (R00256, EC 6.3.5.5). Catalysed by carbamoyl-phosphate synthase large subunit: BEN51_06965.
  2-Oxoglutarate => L-Glutamate. L-Aspartate + 2-Oxoglutarate <=> Oxaloacetate + L-Glutamate (R00355, EC 2.6.1.1). Catalysed by aspartate aminotransferase: BEN51_06505; aspartate aminotransferase: BEN51_07570.

Modules complete in this genome:
  Ornithine biosynthesis, glutamate => ornithine (M00028)
  Arginine biosynthesis, ornithine => arginine (M00844)
